Organism: Rothia kristinae. Proteins placed by automatic annotation (unreviewed entries).

Sub-pathway: IMP from hypoxanthine
Step 1 of 1: hypoxanthine phosphoribosyltransferase (EC 2.4.2.8). Genes: AN277_0202465 (A0A147E2H7)
  IMP + diphosphate = hypoxanthine + 5-phospho-alpha-D-ribose 1-diphosphate [RHEA:17973]
  GMP + diphosphate = guanine + 5-phospho-alpha-D-ribose 1-diphosphate [RHEA:25424]

Pathway: IMP biosynthesis via salvage pathway (purine metabolism) in Rothia kristinae.
